EMBL GEMs Anaerotignum neopropionicum DSM 3847: Nucleotide Salvage Pathway
Organism: Anaerotignum neopropionicum DSM 3847
94 reactions and 54 genes.
The model file names no subsystems; reactions are grouped by the subsystem or pathway that their identifiers have in BiGG, VMH, KEGG or MetaCyc, so a group may be only a fragment of its pathway.

reaction | equation | compartment | EC | gene rule | PMID
ADK1: Adenylate kinase | AMP + ATP <=> 2 ADP | cytosol | 2.7.4.3 | WP_066089016.1 | -
ADK3: Adentylate kinase (GTP) | AMP + GTP <=> ADP + GDP | cytosol | 2.7.4.4 | WP_066089016.1 | -
AP4AS: Ap4A synthetase | 2 ATP + H+ => P1,P4-Bis(5'-adenosyl) tetraphosphate + Diphosphate | cytosol | 2.7.7 | WP_066083788.1 | -
AP4AH: Ap4A hydrolase | P1,P4-Bis(5'-adenosyl) tetraphosphate + H2O => 2 ADP + 2 H+ | cytosol | 3.6.1.41 | WP_066083432.1 or WP_096348813.1 | -
ATPHs: ATP amine hydrolysis (spontaneous) | ATP + H+ + H2O => ITP + Ammonium | cytosol | 3.5.4.18 | none (spontaneous) | -
ADK4: Adentylate kinase (ITP) | AMP + ITP <=> ADP + IDP | cytosol | - | WP_066089016.1 | -
NTP10: Nucleoside-triphosphatase (ITP) | H2O + ITP => H+ + IDP + Phosphate | cytosol | 3.6.1.5 | WP_066090852.1 | -
NTPP9: Nucleoside triphosphate pyrophosphorylase (itp) | H2O + ITP => H+ + IMP + Diphosphate | cytosol | 3.6.1.8 | WP_066084403.1 or WP_066084497.1 | -
CYTK1: Cytidylate kinase (CMP) | ATP + CMP <=> ADP + CDP | cytosol | 2.7.4.25 | WP_066085900.1 or WP_066088187.1 | -
NDPK3: Nucleoside-diphosphate kinase (ATP:CDP) | ATP + CDP <=> ADP + CTP | cytosol | 2.7.4.6 | WP_066089016.1 | -
NTP5: Nucleoside-triphosphatase (CTP) | CTP + H2O => CDP + H+ + Phosphate | cytosol | 3.6.1.5 | WP_066090852.1 | -
RNDR3: Ribonucleoside-diphosphate reductase (CDP) | CDP + Reduced thioredoxin => DCDP + H2O + Oxidized thioredoxin | cytosol | 1.17.4.1 | WP_066083559.1 or WP_066087918.1 | -
CYTK2: Cytidylate kinase (dCMP) | ATP + DCMP <=> ADP + DCDP | cytosol | 2.7.4.25 | WP_066085900.1 or WP_066088187.1 | -
NDPK7: Nucleoside-diphosphate kinase (ATP:dCDP) | ATP + DCDP <=> ADP + DCTP | cytosol | 2.7.4.6 | WP_066089016.1 | -
NTPP3: Nucleoside triphosphate pyrophosphorylase (dctp) | DCTP + H2O => DCMP + H+ + Diphosphate | cytosol | 3.6.1.65 | WP_066084497.1 or WP_066087583.1 or WP_066089228.1 | -
NTD3: 5'-nucleotidase (dCMP) | DCMP + H2O => Deoxycytidine + Phosphate | cytosol | 3.1.3.89 | WP_066090748.1 | -
DCYTD: Deoxycytidine deaminase | Deoxycytidine + H+ + H2O => Deoxyuridine + Ammonium | cytosol | 3.5.4.5 | WP_066084170.1 | -
DURIK1: Deoxyuridine kinase (ATP:Deoxyuridine) | ATP + Deoxyuridine => ADP + DUMP + H+ | cytosol | 2.7.1.21 | WP_066084000.1 | -
NTD1: 5'-nucleotidase (dUMP) | DUMP + H2O => Deoxyuridine + Phosphate | cytosol | 3.1.3.89 | WP_066090748.1 or WP_066090873.1 | -
DURIPP: Deoxyuridine phosphorylase | Deoxyuridine + Phosphate <=> 2-Deoxy-D-ribose 1-phosphate + Uracil | cytosol | 2.4.2.4 | WP_066083406.1 or WP_066090446.1 | -
PUNP2: Purine-nucleoside phosphorylase (Deoxyadenosine) | Deoxyadenosine + Phosphate <=> 2-Deoxy-D-ribose 1-phosphate + Adenine | cytosol | 2.4.2.1 | WP_066083406.1 | -
PUNP4: Purine-nucleoside phosphorylase (Deoxyguanosine) | Deoxyguanosine + Phosphate <=> 2-Deoxy-D-ribose 1-phosphate + Guanine | cytosol | 2.4.2.4 | WP_066083406.1 | -
PUNP6: Purine-nucleoside phosphorylase (Deoxyinosine) | Deoxyinosine + Phosphate <=> 2-Deoxy-D-ribose 1-phosphate + Hypoxanthine | cytosol | 2.4.2.4 | WP_066083406.1 | -
TMDPP: Thymidine phosphorylase | Phosphate + Thymidine <=> 2-Deoxy-D-ribose 1-phosphate + Thymine | cytosol | 2.4.2.4 | WP_066090446.1 | -
HXPRT: Hypoxanthine phosphoribosyltransferase (Hypoxanthine) | Hypoxanthine + 5-Phospho-alpha-D-ribose 1-diphosphate => IMP + Diphosphate | cytosol | 2.4.2.8 | WP_066089906.1 | -
PUNP5: Purine-nucleoside phosphorylase (Inosine) | Inosine + Phosphate <=> Hypoxanthine + Alpha-D-Ribose 1-phosphate | cytosol | 2.4.2.15 | WP_066083406.1 | -
PUNP1: Purine-nucleoside phosphorylase (Adenosine) | Adenosine + Phosphate <=> Adenine + Alpha-D-Ribose 1-phosphate | cytosol | 2.4.2.1 | WP_066083406.1 | -
ADPT: Adenine phosphoribosyltransferase | Adenine + 5-Phospho-alpha-D-ribose 1-diphosphate => AMP + Diphosphate | cytosol | 2.4.2.8 | WP_066088425.1 | -
PUNP3: Purine-nucleoside phosphorylase (Guanosine) | Guanosine + Phosphate <=> Guanine + Alpha-D-Ribose 1-phosphate | cytosol | 2.4.2.15 | WP_066083406.1 | -
GUAPRT: Guanine phosphoribosyltransferase | Guanine + 5-Phospho-alpha-D-ribose 1-diphosphate => GMP + Diphosphate | cytosol | 2.4.2.8 | WP_066088425.1 or WP_066089906.1 | -
GK1: Guanylate kinase (GMP:ATP) | ATP + GMP <=> ADP + GDP | cytosol | 2.7.4.8 | WP_066090824.1 | -
NTD9: 5'-nucleotidase (GMP) | GMP + H2O => Guanosine + Phosphate | cytosol | 3.1.3.5 | WP_066090748.1 | -
PUNP7: Purine-nucleoside phosphorylase (Xanthosine) | Phosphate + Xanthosine <=> Alpha-D-Ribose 1-phosphate + Xanthine | cytosol | 2.4.2.1 | WP_066083406.1 | -
PYNP2r: Pyrimidine-nucleoside phosphorylase (uracil) | Phosphate + Uridine <=> Alpha-D-Ribose 1-phosphate + Uracil | cytosol | 2.4.2.3 | WP_066087354.1 or WP_066090446.1 | -
DURADx: Dihydrouracil dehydrogenase (NAD) | 5,6-dihydrouracil + NAD+ <=> H+ + NADH + Uracil | cytosol | 1.3.1.1 | WP_066088788.1 and WP_066088791.1 | -
UPPRT: Uracil phosphoribosyltransferase | 5-Phospho-alpha-D-ribose 1-diphosphate + Uracil => Diphosphate + UMP | cytosol | 2.4.2.9 | WP_066090527.1 | -
NTD2: 5'-nucleotidase (UMP) | H2O + UMP => Phosphate + Uridine | cytosol | 3.1.3.5 | WP_066090748.1 or WP_066090873.1 | -
URIK1: Uridine kinase  ATPUridine | ATP + Uridine => ADP + H+ + UMP | cytosol | 2.7.1.48 | WP_066084523.1 or WP_066090208.1 | -
UMPK: UMP kinase | ATP + UMP <=> ADP + UDP | cytosol | 2.7.4.4 | WP_066085900.1 or WP_066088187.1 | -
URIK2: Uridine kinase (GTP:Uridine) | GTP + Uridine => GDP + H+ + UMP | cytosol | 2.7.1.48 | WP_066084523.1 or WP_066090208.1 | -
XPPT: Xanthine phosphoribosyltransferase | 5-Phospho-alpha-D-ribose 1-diphosphate + Xanthine => Diphosphate + Xanthosine 5'-phosphate | cytosol | 2.4.2.8 | WP_066084100.1 | -
NTD10: 5'-nucleotidase (XMP) | H2O + Xanthosine 5'-phosphate => Phosphate + Xanthosine | cytosol | 3.1.3.5 | WP_066090748.1 | -
XTSNH: Xanthosine hydrolase | H2O + Xanthosine => D-Ribose + Xanthine | cytosol | 3.2.2.1 | WP_066086140.1 | -
TMDS: Thymidylate synthase | DUMP + 5,10-Methylenetetrahydrofolate => 7,8-Dihydrofolate + DTMP | cytosol | 2.1.1.45 | WP_066083365.1 | -
DTMPK: DTMP kinase | ATP + DTMP <=> ADP + DTDP | cytosol | 2.7.4.9 | WP_066090542.1 | -
NDPK4: Nucleoside-diphosphate kinase (ATP:dTDP) | ATP + DTDP <=> ADP + DTTP | cytosol | 2.7.4.6 | WP_066089016.1 | -
NTPP7: Nucleoside triphosphate pyrophosphorylase (dttp) | DTTP + H2O => DTMP + H+ + Diphosphate | cytosol | 3.6.1.19 | WP_066084497.1 or WP_066089228.1 | -
NTD5: 5'-nucleotidase (dTMP) | DTMP + H2O => Phosphate + Thymidine | cytosol | 3.1.3.89 | WP_066090748.1 or WP_066090873.1 | -
TMDK1: Thymidine kinase (ATP:thymidine) | ATP + Thymidine => ADP + DTMP + H+ | cytosol | 2.7.1.21 | WP_066084000.1 | -
URIDK2r: Uridylate kinase (dUMP) | ATP + DUMP <=> ADP + DUDP | cytosol | 2.7.4.9 | WP_066085900.1 or WP_066088187.1 or WP_066090542.1 | -
NDPK6: Nucleoside-diphosphate kinase (ATP:dUDP) | ATP + DUDP <=> ADP + DUTP | cytosol | 2.7.4.6 | WP_066089016.1 | -
DUTPDP: DUTP diphosphatase | DUTP + H2O => DUMP + H+ + Diphosphate | cytosol | 3.6.1.23 | WP_066083299.1 or WP_066089228.1 | -
NTPP4: Nucleoside triphosphate pyrophosphorylase (ctp) | CTP + H2O => CMP + H+ + Diphosphate | cytosol | 3.6.1.8 | WP_066084497.1 or WP_066087583.1 | -
RNTR3: Ribonucleoside triphosphate reductase  CTP | CTP + Reduced thioredoxin => DCTP + H2O + Oxidized thioredoxin | cytosol | 1.17.4.2 | WP_066083293.1 or WP_066086564.1 | -
DGUNC: Diguanylate cyclase | 2 GTP => 2 Diphosphate + Cyclic diguanosine monophosphate | cytosol | - | WP_066083662.1 or WP_066083774.1 or WP_066083869.1 or WP_066083870.1 or WP_066084588.1 or WP_066085187.1 or WP_066086186.1 or WP_066086441.1 or WP_066087242.1 or WP_066087457.1 or WP_066089744.1 or WP_083531885.1 or WP_083531993.1 | -
GTPHs: GTP amine hydrolysis (spontaneous) | GTP + H+ + H2O => Ammonium + XTP | cytosol | - | none (spontaneous) | -
NTPP11: Nucleoside triphosphate pyrophosphorylase (xtp) | H2O + XTP => H+ + Diphosphate + Xanthosine 5'-phosphate | cytosol | 3.6.1.66 | WP_066084403.1 | -
LDGUNPD: Linear diguanylate phosphodiesterase | H2O + 5-Phosphoguanylyl(3->5)guanosine => 2 GMP + H+ | cytosol | - | - | -
NDPK1: Nucleoside-diphosphate kinase (ATP:GDP) | ATP + GDP <=> ADP + GTP | cytosol | 2.7.4.6 | WP_066089016.1 | -
NDPK2: Nucleoside-diphosphate kinase (ATP:UDP) | ATP + UDP <=> ADP + UTP | cytosol | 2.7.4.6 | WP_066089016.1 | -
NTPP8: Nucleoside triphosphate pyrophosphorylase (utp) | H2O + UTP => H+ + Diphosphate + UMP | cytosol | 3.6.1.8 | WP_066084497.1 | -
RNTR4: Ribonucleoside triphosphate reductase  UTP | Reduced thioredoxin + UTP => DUTP + H2O + Oxidized thioredoxin | cytosol | 1.17.4.2 | WP_066083293.1 or WP_066086564.1 | -
NNATr: Nicotinate-nucleotide adenylyltransferase | ATP + H+ + Nicotinate D-ribonucleotide <=> Deamino-NAD+ + Diphosphate | cytosol | 2.7.7.18 | WP_066087559.1 or WP_066087970.1 | -
NTD4: 5'-nucleotidase (CMP) | CMP + H2O => Cytidine + Phosphate | cytosol | 3.1.3.91 | WP_066090748.1 | -
CYTD: Cytidine deaminase | Cytidine + H+ + H2O => Ammonium + Uridine | cytosol | 3.5.4.5 | WP_066084170.1 | -
CYTDK1: ATP:cytidine 5'-phosphotransferase | ATP + Cytidine => ADP + CMP + H+ | cytosol | 2.7.1.48 | WP_066090208.1 | -
CYTDK2: Cytidine kinase (GTP) | Cytidine + GTP => CMP + GDP + H+ | cytosol | 2.7.1.48 | WP_066084523.1 or WP_066090208.1 | -
NTD7: 5'-nucleotidase (AMP) | AMP + H2O => Adenosine + Phosphate | cytosol | 3.1.3.5 | WP_066090748.1 | -
ADA: Adenosine deaminase | Adenosine + H+ + H2O => Inosine + Ammonium | cytosol | 3.5.4.4 | WP_066090053.1 | -
INSH: Inosine hydrolase | H2O + Inosine => Hypoxanthine + D-Ribose | cytosol | 3.2.2.8 | WP_066086140.1 | -
ADNK1: Adenosine kinase | Adenosine + ATP => ADP + AMP + H+ | cytosol | 2.7.1.74 | WP_066089016.1 | -
NTP3: Nucleoside-triphosphatase (GTP) | GTP + H2O => GDP + H+ + Phosphate | cytosol | 3.6.5.6 | WP_066090852.1 | -
NTPP2: Nucleoside triphosphate pyrophosphorylase (gtp) | GTP + H2O => GMP + H+ + Diphosphate | cytosol | 3.6.1.8 | WP_066084497.1 | -
NTPP6: Nucleoside triphosphate pyrophosphorylase (atp) | ATP + H2O => AMP + H+ + Diphosphate | cytosol | 3.6.1.8 | WP_066084497.1 | -
NTPTP2: Nucleoside triphosphate tripolyhydrolase | GTP + H2O => Guanosine + Inorganic triphosphate | cytosol | - | WP_066085686.1 | -
PDE1: 3',5'-cyclic-nucleotide phosphodiesterase | CAMP + H2O => AMP + H+ | cytosol | 3.1.4.53 | WP_066086186.1 | -
RNDR1: Ribonucleoside-diphosphate reductase (ADP) | ADP + Reduced thioredoxin => DADP + H2O + Oxidized thioredoxin | cytosol | 1.17.4.1 | WP_066083559.1 or WP_066087918.1 | -
DADK: Deoxyadenylate kinase | ATP + DAMP <=> ADP + DADP | cytosol | 2.7.4.3 | WP_066089016.1 or WP_083531774.1 | -
NDPK8: Nucleoside-diphosphate kinase (ATP:dADP) | ATP + DADP <=> ADP + DATP | cytosol | 2.7.4.6 | WP_066089016.1 | -
DATPHs: DATP amine hydrolysis (spontaneous) | DATP + H+ + H2O => DITP + Ammonium | cytosol | - | none (spontaneous) | -
NTPP10: Nucleoside triphosphate pyrophosphorylase (ditp) | DITP + H2O => DIMP + H+ + Diphosphate | cytosol | 3.6.1.66 | WP_066084403.1 or WP_066084497.1 | -
NTD12: 5'-nucleotidase (dIMP) | DIMP + H2O => Deoxyinosine + Phosphate | cytosol | - | - | -
NTPP5: Nucleoside triphosphate pyrophosphorylase (datp) | DATP + H2O => DAMP + H+ + Diphosphate | cytosol | 3.6.1.19 | WP_066084497.1 | -
NTD6: 5'-nucleotidase (dAMP) | DAMP + H2O => Deoxyadenosine + Phosphate | cytosol | 3.1.3.89 | WP_066090748.1 | -
DADA: Deoxyadenosine deaminase | Deoxyadenosine + H+ + H2O => Deoxyinosine + Ammonium | cytosol | 3.5.4.4 | WP_066090053.1 | -
RNDR2: Ribonucleoside-diphosphate reductase (GDP) | GDP + Reduced thioredoxin => DGDP + H2O + Oxidized thioredoxin | cytosol | 1.17.4.1 | WP_066083559.1 or WP_066087918.1 | -
DGK1: Deoxyguanylate kinase (dGMP:ATP) | ATP + DGMP <=> ADP + DGDP | cytosol | 2.7.4.8 | WP_066090824.1 | -
NDPK5: Nucleoside-diphosphate kinase (ATP:dGDP) | ATP + DGDP <=> ADP + DGTP | cytosol | 2.7.4.6 | WP_066089016.1 | -
NTPP1: Nucleoside triphosphate pyrophosphorylase (dgtp) | DGTP + H2O => DGMP + H+ + Diphosphate | cytosol | 3.6.1.19 | WP_066084497.1 | -
NTD8: 5'-nucleotidase (dGMP) | DGMP + H2O => Deoxyguanosine + Phosphate | cytosol | 3.1.3.89 | WP_066090748.1 | -
NTPTP1: Nucleoside triphosphate tripolyhydrolase | DGTP + H2O => Deoxyguanosine + Inorganic triphosphate | cytosol | 3.1.5.1 | WP_066083430.1 or WP_066085686.1 | -
RNDR4: Ribonucleoside-diphosphate reductase (UDP) | Reduced thioredoxin + UDP => DUDP + H2O + Oxidized thioredoxin | cytosol | 1.17.4.1 | WP_066083559.1 or WP_066087918.1 | -
RNTR1: Ribonucleoside triphosphate reductase  ATP | ATP + Reduced thioredoxin => DATP + H2O + Oxidized thioredoxin | cytosol | 1.17.4.2 | WP_066083293.1 or WP_066086564.1 | -
RNTR2: Ribonucleoside triphosphate reductase  GTP | GTP + Reduced thioredoxin => DGTP + H2O + Oxidized thioredoxin | cytosol | 1.17.4.2 | WP_066083293.1 or WP_066086564.1 | -